UMP biosynthesis via salvage pathway in Algoriphagus lacus

Class: Pyrimidine metabolism. Proteins placed by automatic annotation (unreviewed entries).

Other members. Genes: D0X99_02255 (A0A418PWT6)
